A KEGG organism pathway
Organism: Candidatus Rhabdochlamydia oedothoracis (Prokaryotes > Bacteria > Chlamydiota > Rhabdochlamydia)
Derived from the reference map by orthology, which does not show that the pathway is active here.

## Reaction sequence 1 (genes listed for only part of it)
1. L-Aspartate => 4-Phospho-L-aspartate. ATP + L-Aspartate <=> ADP + 4-Phospho-L-aspartate (R00480, EC 2.7.2.4). Catalysed by aspartate kinase: RHABOEDO_001320.
2. 4-Phospho-L-aspartate => L-Aspartate 4-semialdehyde. L-Aspartate 4-semialdehyde + Orthophosphate + NADP+ <=> 4-Phospho-L-aspartate + NADPH + H+ (R02291, EC 1.2.1.11). Catalysed by aspartate-semialdehyde dehydrogenase: RHABOEDO_001718.
3. L-Aspartate 4-semialdehyde => (2S,4S)-4-Hydroxy-2,3,4,5-tetrahydrodipicolinate. L-Aspartate 4-semialdehyde + Pyruvate <=> (2S,4S)-4-Hydroxy-2,3,4,5-tetrahydrodipicolinate + H2O (R10147, EC 4.3.3.7). Catalysed by 4-hydroxy-tetrahydrodipicolinate synthase: RHABOEDO_000069.
4. (2S,4S)-4-Hydroxy-2,3,4,5-tetrahydrodipicolinate => 2,3,4,5-Tetrahydrodipicolinate. 2,3,4,5-Tetrahydrodipicolinate + NAD+ + H2O <=> (2S,4S)-4-Hydroxy-2,3,4,5-tetrahydrodipicolinate + NADH + H+ (R04198, EC 1.17.1.8). Catalysed by 4-hydroxy-tetrahydrodipicolinate reductase: RHABOEDO_001620. Alternatively: 2,3,4,5-Tetrahydrodipicolinate + NADP+ + H2O <=> (2S,4S)-4-Hydroxy-2,3,4,5-tetrahydrodipicolinate + NADPH + H+ (R04199, EC 1.17.1.8). Catalysed by 4-hydroxy-tetrahydrodipicolinate reductase: RHABOEDO_001620.
5. 2,3,4,5-Tetrahydrodipicolinate <=> LL-2,6-Diaminoheptanedioate. LL-2,6-Diaminoheptanedioate + 2-Oxoglutarate <=> 2,3,4,5-Tetrahydrodipicolinate + L-Glutamate + H2O (R07613, EC 2.6.1.83). Catalysed by LL-diaminopimelate aminotransferase: RHABOEDO_001539.
6. LL-2,6-Diaminoheptanedioate <=> meso-2,6-Diaminoheptanedioate (R02735, EC 5.1.1.7). Catalysed by diaminopimelate epimerase: RHABOEDO_000484.
7. meso-2,6-Diaminoheptanedioate => L-Lysine. Reaction R00451. No gene is listed for this step.

## Further reactions
* meso-2,6-Diaminoheptanedioate => UDP-N-acetylmuramoyl-L-alanyl-gamma-D-glutamyl-meso-2,6-diaminopimelate. ATP + UDP-N-acetylmuramoyl-L-alanyl-D-glutamate + meso-2,6-Diaminoheptanedioate <=> ADP + Orthophosphate + UDP-N-acetylmuramoyl-L-alanyl-gamma-D-glutamyl-meso-2,6-diaminopimelate (R02788, EC 6.3.2.13). Catalysed by UDP-N-acetylmuramoyl-L-alanyl-D-glutamate--2,6-diaminopimelate ligase: RHABOEDO_001484.
* UDP-N-acetylmuramoyl-L-alanyl-gamma-D-glutamyl-meso-2,6-diaminopimelate => UDP-N-acetylmuramoyl-L-alanyl-D-glutamyl-6-carboxy-L-lysyl-D-alanyl-D-alanine. ATP + UDP-N-acetylmuramoyl-L-alanyl-gamma-D-glutamyl-meso-2,6-diaminopimelate + D-Alanyl-D-alanine <=> ADP + Orthophosphate + UDP-N-acetylmuramoyl-L-alanyl-D-glutamyl-6-carboxy-L-lysyl-D-alanyl-D-alanine (R04617, EC 6.3.2.10). Catalysed by UDP-N-acetylmuramoyl-tripeptide--D-alanyl-D-alanine ligase: RHABOEDO_001409.

This pathway is Lysine biosynthesis - Candidatus Rhabdochlamydia oedothoracis.
KEGG pathway rhaw00300
Class: Metabolism > Amino acid metabolism
